# pyruvate carboxylase deficiency disease

Organism: Mus musculus
Source: Rat Genome Database disease ontology annotations
Evidence codes: ISO sequence orthology

A carbohydrate metabolic disorder that is characterized by deficiency of pyruvate carboxylase causing decreased utilization of carbohydrates and toxic accumulation of lactic acid, possibly has symptom periodic lactate elevations, gastrointestinal upset, neonatal onset of metabolic acidosis, failure to thrive, developmental delay, seizures, death, and has material basis in autosomal recessive inheritance of mutation in the PC gene, which encodes pyruvate carboxylase, a critical protein in the citric acid cycle and in gluconeogenesis.

Genes annotated directly (2):
- Bap1 (Brca1 associated protein 1): ISO from ClinVar PMID:21874000
- Pcx (pyruvate carboxylase): ISO from CTD; ISO from OMIM; ISO from ClinVar PMID:12112657; 1 more

Identifier: DOID:3651
Synonyms: ataxia with lactic acidosis 2; ataxia with lactic acidosis II; deficiency of pyruvic carboxylase; PC deficiency; PC-RELATED CONDITION; pyruvate carboxylase deficiency
Parent terms: is a carbohydrate metabolic disorder; is a mitochondrial metabolism disease; is a Pyruvate Metabolism, Inborn Errors; is a Metabolic Brain Diseases, Inborn
Child terms with annotated genes: Leigh Necrotizing Encephalopathy due to Pyruvate Carboxylase Deficiency (1)
